Organism: Microbacterium lacticum. Proteins placed by automatic annotation (unreviewed entries).

Other members. Genes: efp (FHX68_0657, A0A4Y3URH2)

Pathway: polypeptide chain elongation (protein biosynthesis) in Microbacterium lacticum.
